LPS core biosynthesis in Micromonospora narathiwatensis

Class: Bacterial outer membrane biogenesis. Proteins placed by automatic annotation (unreviewed entries).

Member: D-glycero-beta-D-manno-heptose 1-phosphate adenylyltransferase (EC 2.7.7.70). Genes: GA0070621_5174 (A0A1A9AC48)
  D-glycero-beta-D-manno-heptose 1-phosphate + ATP + H(+) = ADP-D-glycero-beta-D-manno-heptose + diphosphate [RHEA:27465]
Other members. Genes: GA0070621_0718 (A0A1A8Z6S6)
